# Starch and sucrose metabolism - Borrelia duttonii
KEGG pathway bdu00500
Organism: Borrelia duttonii (Prokaryotes > Bacteria > Spirochaetota > Borrelia)
The steps and any description are KEGG's general ones. This genome's genes are matched to them by orthology.
Class: Metabolism > Carbohydrate metabolism

## Reactions
* D-Glucose 1-phosphate => UDP-glucose. UTP + D-Glucose 1-phosphate <=> Diphosphate + UDP-glucose (R00289, EC 2.7.7.9). Catalysed by UTP--glucose-1-phosphate uridylyltransferase: gtaB (BDU_207), BDU_9.
* Starch => D-Glucose 1-phosphate. Starch + Orthophosphate <=> Amylose + D-Glucose 1-phosphate (R02111, EC 2.4.1.1). Catalysed by 4-alpha-glucanotransferase: malQ (BDU_165).
* D-Glucose 1-phosphate <=> D-Glucose 6-phosphate (R08639, EC 5.4.2.2). Catalysed by phosphoglucomutase: femD (BDU_10).
* D-Glucose 6-phosphate <=> D-Fructose 6-phosphate (R00771, EC 5.3.1.9). Catalysed by glucose-6-phosphate isomerase: pgi (BDU_733).
* alpha,alpha-Trehalose => alpha,alpha'-Trehalose 6-phosphate. alpha,alpha-Trehalose + Protein N(pi)-phospho-L-histidine <=> alpha,alpha'-Trehalose 6-phosphate + Protein histidine (R02780, EC 2.7.1.201). Catalysed by sugar PTS system EIIA component: crr (BDU_561).
* Maltose => Maltose 6'-phosphate. Protein N(pi)-phospho-L-histidine + Maltose <=> Protein histidine + Maltose 6'-phosphate (R04111, EC 2.7.1.208). Catalysed by sugar PTS system EIIA component: crr; maltose/glucose PTS system EIICB component: malX (BDU_119), malX (BDU_13011), ptsG (BDU_648).
* Maltose => D-Glucose + Amylose. Amylose + n D-Glucose <=> n Maltose (R05196, EC 2.4.1.25). Catalysed by 4-alpha-glucanotransferase: malQ.
